Protein modification > phosphorylation > protein aspartate phosphatase superfamily > FCP phosphatase families > subcluster G phosphatase
Anthoceros agrestis, MapMan bin assignment (PLAZA 5.0)

Identifier: 18.4.26.1.4
Parent bin: Protein modification > phosphorylation > protein aspartate phosphatase superfamily > FCP phosphatase families

Genes assigned to this bin (1):
- AagrBONN_evm.TU.Sc2ySwM_344.3649
